Pathway: Tyrosine metabolism - Yokenella regensburgei
KEGG pathway yre00350
Organism: Yokenella regensburgei (Prokaryotes > Bacteria > Enterobacteria > Yokenella)
Derived from the reference map by orthology, which does not show that the pathway is active here.
Class: Metabolism > Amino acid metabolism

Homoprotocatechuate degradation, homoprotocatechuate => 2-oxohept-3-enedioate (module M00533, complete in this genome)
Step 1: 3,4-Dihydroxyphenylacetate <=> 2-Hydroxy-5-carboxymethylmuconate semialdehyde. 3,4-Dihydroxyphenylacetate + Oxygen <=> 2-Hydroxy-5-carboxymethylmuconate semialdehyde (R03303, EC 1.13.11.15). Catalysed by 3,4-dihydroxyphenylacetate 2,3-dioxygenase: hpaD (HEC60_20815).
Step 2: 2-Hydroxy-5-carboxymethylmuconate semialdehyde <=> 5-Carboxymethyl-2-hydroxymuconate. 2-Hydroxy-5-carboxymethylmuconate semialdehyde + NAD+ + H2O <=> 5-Carboxymethyl-2-hydroxymuconate + NADH + H+ (R04418, EC 1.2.1.60). Catalysed by 5-carboxymethyl-2-hydroxymuconic-semialdehyde dehydrogenase: hpaE (HEC60_20820).
Step 3: 5-Carboxymethyl-2-hydroxymuconate <=> 5-Carboxy-2-oxohept-3-enedioate (R04379, EC 5.3.3.10). Catalysed by 5-carboxymethyl-2-hydroxymuconate isomerase: HEC60_20810.
Step 4: 5-Carboxy-2-oxohept-3-enedioate => 2-Hydroxyhepta-2,4-dienedioate. 5-Carboxy-2-oxohept-3-enedioate <=> 2-Hydroxyhepta-2,4-dienedioate + CO2 (R04380, EC 4.1.1.68). Catalysed by 5-oxopent-3-ene-1,2,5-tricarboxylate decarboxylase / 2-hydroxyhepta-2,4-diene-1,7-dioate isomerase: HEC60_20825.
Step 5: 2-Hydroxyhepta-2,4-dienedioate <=> 2-Oxohept-3-enedioate. 2-Oxohept-3-enedioate <=> 2-Hydroxyhepta-2,4-dienedioate (R04134, EC 5.3.3.-). Catalysed by 5-oxopent-3-ene-1,2,5-tricarboxylate decarboxylase / 2-hydroxyhepta-2,4-diene-1,7-dioate isomerase: HEC60_20825.

Further reactions
  L-Tyrosine <=> 3-(4-Hydroxyphenyl)pyruvate. L-Tyrosine + 2-Oxoglutarate <=> 3-(4-Hydroxyphenyl)pyruvate + L-Glutamate (R00734, EC 2.6.1.1, 2.6.1.57, 2.6.1.9). Catalysed by aspartate aminotransferase: HEC60_01810; histidinol-phosphate aminotransferase: hisC (HEC60_09775); aromatic-amino-acid transaminase: tyrB (HEC60_19395).
  3,4-Dihydroxyphenylacetaldehyde => 3,4-Dihydroxyphenylacetate. 3,4-Dihydroxyphenylacetaldehyde + NAD+ + H2O <=> 3,4-Dihydroxyphenylacetate + NADH + H+ (R03300, EC 1.2.1.39). Catalysed by phenylacetaldehyde dehydrogenase: HEC60_05095.
  Tyramine => 4-Hydroxyphenylacetaldehyde. Tyramine + H2O + Oxygen <=> 4-Hydroxyphenylacetaldehyde + Ammonia + Hydrogen peroxide (R02382, EC 1.4.3.21). Catalysed by primary-amine oxidase: tynA (HEC60_05130).
  4-Hydroxyphenylacetaldehyde <=> 4-Hydroxyphenylacetate. 4-Hydroxyphenylacetaldehyde + NAD+ + H2O <=> 4-Hydroxyphenylacetate + NADH + H+ (R02695, EC 1.2.1.39). Catalysed by phenylacetaldehyde dehydrogenase: HEC60_05095.
  4-Hydroxyphenylacetate => 3,4-Dihydroxyphenylacetate. 4-Hydroxyphenylacetate + Oxygen + NADH + H+ <=> 3,4-Dihydroxyphenylacetate + NAD+ + H2O (R02698, EC 1.14.14.9). Catalysed by 4-hydroxyphenylacetate 3-monooxygenase: hpaB (HEC60_20785); flavin reductase (NADH): HEC60_20780.
  2-Hydroxyhepta-2,4-dienedioate => 2,4-Dihydroxyhept-2-enedioate. 2-Hydroxyhepta-2,4-dienedioate + H2O <=> 2,4-Dihydroxyhept-2-enedioate (R06897, EC 4.2.1.-). Catalysed by 2-oxo-hept-3-ene-1,7-dioate hydratase: hpaH (HEC60_20805).
  2,4-Dihydroxyhept-2-enedioate => Succinate semialdehyde. Succinate semialdehyde + Pyruvate <=> 2,4-Dihydroxyhept-2-enedioate (R01647, EC 4.1.2.52). Catalysed by 4-hydroxy-2-oxoheptanedioate aldolase: hpaI (HEC60_20800).
  Succinate semialdehyde => Succinate. Succinate semialdehyde + NAD+ + H2O <=> Succinate + NADH + H+ (R00713, EC 1.2.1.16). Catalysed by succinate-semialdehyde dehydrogenase / glutarate-semialdehyde dehydrogenase: gabD (HEC60_00025), HEC60_15645.
  Succinate semialdehyde => Succinate. Succinate semialdehyde + NADP+ + H2O <=> Succinate + NADPH + H+ (R00714, EC 1.2.1.16, 1.2.1.79). Catalysed by succinate-semialdehyde dehydrogenase / glutarate-semialdehyde dehydrogenase: gabD, HEC60_15645.
  2-Oxohept-3-enedioate => 2,4-Dihydroxyhept-2-enedioate. 2-Oxohept-3-enedioate + H2O <=> 2,4-Dihydroxyhept-2-enedioate (R04132, EC 4.2.1.-). Catalysed by 2-oxo-hept-3-ene-1,7-dioate hydratase: hpaH.
  Dopamine => 3,4-Dihydroxyphenylacetaldehyde. Dopamine + H2O + Oxygen <=> 3,4-Dihydroxyphenylacetaldehyde + Ammonia + Hydrogen peroxide (R04300, EC 1.4.3.21). Catalysed by primary-amine oxidase: tynA.
  3-Hydroxyphenylacetate => 3,4-Dihydroxyphenylacetate. 3-Hydroxyphenylacetate + Oxygen + NADH + H+ <=> 3,4-Dihydroxyphenylacetate + NAD+ + H2O (R03299, EC 1.14.14.9). Catalysed by 4-hydroxyphenylacetate 3-monooxygenase: hpaB; flavin reductase (NADH): HEC60_20780.
  3,4-Dihydroxyphenylethyleneglycol <=> 3,4-Dihydroxymandelaldehyde. 3,4-Dihydroxyphenylethyleneglycol + NAD+ <=> 3,4-Dihydroxymandelaldehyde + NADH + H+ (R04880, EC 1.1.1.1). Catalysed by S-(hydroxymethyl)glutathione dehydrogenase / alcohol dehydrogenase: HEC60_05300; acetaldehyde dehydrogenase / alcohol dehydrogenase: adhE (HEC60_07060); alcohol dehydrogenase: yiaY (HEC60_17225), fucO (HEC60_18280).

Modules complete in this genome
  Homoprotocatechuate degradation, homoprotocatechuate => 2-oxohept-3-enedioate (M00533)
